Organism: Salix brachista. Proteins placed by automatic annotation (unreviewed entries).

Sub-pathway: D-ribose 5-phosphate from beta-D-ribopyranose
Step 2 of 2: ribokinase (EC 2.7.1.15). Genes: DKX38_017672 (A0A5N5KX87)
  D-ribose + ATP = D-ribose 5-phosphate + ADP + H(+) [RHEA:13697]

Pathway: D-ribose degradation (carbohydrate metabolism) in Salix brachista.
